Organism: Beggiatoa alba B18LD. Proteins placed by automatic annotation (unreviewed entries).

Sub-pathway: N(2)-acetyl-L-ornithine from L-glutamate
Step 1 of 4: amino-acid N-acetyltransferase (EC 2.3.1.1). Genes: argA (BegalDRAFT_1985, I3CGW0)
  L-glutamate + acetyl-CoA = N-acetyl-L-glutamate + CoA + H(+) [RHEA:24292]
Step 1 of 4: amino-acid N-acetyltransferase (EC 2.3.1.1); glutamate N-acetyltransferase (EC 2.3.1.35). Genes: argJ (BegalDRAFT_2912, I3CJE7)
  L-glutamate + acetyl-CoA = N-acetyl-L-glutamate + CoA + H(+) [RHEA:24292]
  N(2)-acetyl-L-ornithine + L-glutamate = N-acetyl-L-glutamate + L-ornithine [RHEA:15349]
Step 2 of 4: acetylglutamate kinase (EC 2.7.2.8). Genes: argB (BegalDRAFT_1076, I3CED6)
  N-acetyl-L-glutamate + ATP = N-acetyl-L-glutamyl 5-phosphate + ADP [RHEA:14629]
Step 3 of 4: N-acetyl-gamma-glutamyl-phosphate reductase (EC 1.2.1.38). Genes: argC (BegalDRAFT_1305, I3CF08)
  N-acetyl-L-glutamate 5-semialdehyde + phosphate + NADP(+) = N-acetyl-L-glutamyl 5-phosphate + NADPH + H(+) [RHEA:21588]
Step 4 of 4: acetylornithine transaminase (EC 2.6.1.11). Genes: argD (BegalDRAFT_0775, I3CDJ3)
  N(2)-acetyl-L-ornithine + 2-oxoglutarate = N-acetyl-L-glutamate 5-semialdehyde + L-glutamate [RHEA:18049]

Sub-pathway: carbamoyl phosphate from bicarbonate
Step 1 of 1: carbamoyl-phosphate synthase (glutamine-hydrolyzing) (EC 6.3.5.5). Genes: carA (BegalDRAFT_1423, I3CFC2)
  hydrogencarbonate + L-glutamine + 2 ATP + H2O = carbamoyl phosphate + L-glutamate + 2 ADP + phosphate + 2 H(+) [RHEA:18633]
  L-glutamine + H2O = L-glutamate + NH4(+) [RHEA:15889]
Step 1 of 1: carbamoyl-phosphate synthase (glutamine-hydrolyzing) (EC 6.3.5.5); carbamoyl-phosphate synthase (ammonia) (EC 6.3.4.16). Genes: carB (BegalDRAFT_1422, I3CFC1)
  hydrogencarbonate + L-glutamine + 2 ATP + H2O = carbamoyl phosphate + L-glutamate + 2 ADP + phosphate + 2 H(+) [RHEA:18633]
  hydrogencarbonate + NH4(+) + 2 ATP = carbamoyl phosphate + 2 ADP + phosphate + 2 H(+) [RHEA:18029]

Sub-pathway: L-arginine from L-ornithine and carbamoyl phosphate
Step 2 of 3: argininosuccinate synthase (EC 6.3.4.5). Genes: argG (BegalDRAFT_2026, I3CGZ9)
  L-citrulline + L-aspartate + ATP = 2-(N(omega)-L-arginino)succinate + AMP + diphosphate + H(+) [RHEA:10932]
Step 3 of 3: argininosuccinate lyase (EC 4.3.2.1). Genes: argH (BegalDRAFT_1425, I3CFC4)
  2-(N(omega)-L-arginino)succinate = fumarate + L-arginine [RHEA:24020]

Pathway: L-arginine biosynthesis (amino-acid biosynthesis) in Beggiatoa alba B18LD.
